Carbohydrate-active enzymes of one genome, by CAZy family (locus or protein name [GenBank protein]).
Glycoside Hydrolases (GH) in 40 proteins; GlycosylTransferases (GT) in 45 proteins; Carbohydrate Esterases (CE) in 4 proteins; Carbohydrate-Binding Modules (CBM) in 8 proteins

GH1
  HV025_21495 [QMA58619.1]
  HV025_16375 (BglA) [QMA57699.1]
  HV025_21180 (BglB) [QMA58563.1]
  HV025_04590 (AscB) [QMA55565.1]
GH2
  HV025_15480 [QMA57539.1]
GH3
  HV025_13395 (BglX) [QMA57163.1]
  HV025_11565 (NagZ) [QMA56840.1]
GH4
  HV025_21390 [QMA58600.1]
  HV025_09180 (CelF) [QMA56403.1]
GH8
  HV025_19920 (BcsZ) [QMA58340.1]
GH13
  HV025_08095 (AmyA) [QMA56203.1]
  HV025_20160 (MalS) [QMA58385.1]
  HV025_01960 (TreC) [QMA55080.1]
GH23
  HV025_05350 (MltF) [QMA55695.1]
  HV025_11260 (EmtA) [QMA56785.1]
  HV025_16710 (MltC) [QMA58853.1]
  HV025_00940 [QMA54892.1]
  HV025_02770 (SltY) [QMA55224.1]
GH23+CBM50+CBM50
  HV025_03985 (MltD) [QMA55449.1]
GH24
  HV025_15800 (RrrD) [QMA57595.1]
  HV025_02515 [QMA55180.1]
GH25
  HV025_13130 [QMA57115.1]
GH31
  HV025_21545 (YicI) [QMA58626.1]
GH37
  HV025_19855 (TreF) [QMA58327.1]
  HV025_11245 [QMA56782.1]
GH38
  HV025_14170 (MngB) [QMA57298.1]
GH73
  HV025_11685 (FlgJ) [QMA56863.1]
GH77
  HV025_19290 (MalQ) [QMA58225.1]
GH102
  HV025_04075 (MltA) [QMA55463.1]
GH103
  HV025_04640 (MltB) [QMA55575.1]
GH104
  HV025_00070 [QMA54744.1]
GH186
  HV025_11835 (MdoG) [QMA58802.1]
  HV025_10015 [QMA56555.1]
GHnc
  HV025_22590 [QMA58986.1]
  HV025_20155 [QMA58384.1]
  HV025_11610 (YceG) [QMA56848.1]
GT2
  HV025_20365 [QMA58423.1]
  HV025_11975 (PgaC) [QMA56913.1]
  HV025_19930 (BcsA) [QMA58342.1]
  HV025_12890 (WcaE) [QMA57070.1]
  HV025_06900 (ArnC) [QMA55978.1]
  HV025_12910 (WcaA) [QMA57074.1]
  HV025_12780 [QMA57050.1]
  HV025_11830 (MdoH) [QMA56890.1]
  HV025_05655 [QMA55744.1]
  HV025_19650 [QMA58290.1]
GT4
  HV025_21690 (WaaB) [QMA58654.1]
  HV025_21675 (RfaG) [QMA58651.1]
  HV025_12770 [QMA57048.1]
  HV025_12765 [QMA57047.1]
  HV025_12865 (WcaI) [QMA57066.1]
  HV025_12835 (WcaL) [QMA57060.1]
  HV025_12030 [QMA56923.1]
GT5
  HV025_19395 (GlgA) [QMA58242.1]
GT8
  HV025_21700 (RfaJ) [QMA58656.1]
  HV025_21695 (WaaO) [QMA58655.1]
GT9
  HV025_21725 (RfaC) [QMA58661.1]
  HV025_21670 (RfaQ) [QMA58650.1]
  HV025_21730 (RfaF) [QMA58662.1]
  HV025_21715 [QMA58659.1]
GT19
  HV025_03835 (LpxB) [QMA55426.1]
GT20
  HV025_07915 (OtsA) [QMA56169.1]
GT26
  HV025_20825 (RffM) [QMA58501.1]
GT28
  HV025_03375 (MurG) [QMA55341.1]
GT30
  HV025_21665 (WaaA) [QMA58649.1]
GT35
  HV025_19390 (GlgP) [QMA58241.1]
  HV025_19295 (MalP) [QMA58226.1]
GT51
  HV025_05775 (PbpC) [QMA55766.1]
  HV025_19170 (MrcA) [QMA58201.1]
  HV025_18330 (MtgA) [QMA58046.1]
  HV025_03670 (MrcB) [QMA55395.1]
GT56
  HV025_20835 (RffT) [QMA58503.1]
GT73
  HV025_21710 (WaaZ) [QMA58658.1]
GT83
  HV025_06885 (ArnT) [QMA55975.1]
GT107+GT107
  HV025_16780 [QMA57771.1]
GT119
  HV025_03370 (FtsW) [QMA55340.1]
  HV025_14625 (MrdB) [QMA57377.1]
GT120
  HV025_20830 (WzyE) [QMA58502.1]
GT121
  HV025_21720 [QMA58660.1]
GTnc
  HV025_16175 (NrfB) [QMA57664.1]
  HV025_12900 (WcaC) [QMA57072.1]
CE4+GH153
  HV025_11970 (PgaB) [QMA56912.1]
CE8
  HV025_13970 [QMA57270.1]
CE9
  HV025_14455 (NagA) [QMA57352.1]
CE11
  HV025_03405 (LpxC) [QMA55347.1]
CBM34+GH13
  HV025_15315 (MalZ) [QMA57507.1]
CBM48+GH13
  HV025_19405 (GlgX) [QMA58244.1]
  HV025_19410 (GlgB) [QMA58245.1]
CBM50
  HV025_16230 [QMA57672.1]
  HV025_08630 (MepM) [QMA56299.1]
  HV025_04840 (KbP) [QMA55610.1]
  HV025_04420 (NlpD) [QMA55531.1]

Together, these records describe Escherichia fergusonii RHB42-C24.